Target: KSR1
Organism: Homo sapiens
Evidence: text mining, prediction, high-throughput screens or automatic expansion of pathway diagrams; not curated as such by hand
Identifier: Q8IVT5
Protein name: Kinase suppressor of Ras 1

Text-mined or predicted regulation:
- AKAP13 (A-kinase anchor protein 13) acts on KSR1 [REACH; PMID 21102438]
- Transcription factors without a cited paper, each regulates transcription of KSR1: ADNP, ARID3A, ATF1, ATF3, ATF7, BACH1, BHLHE40, CEBPB, CEBPD, CEBPG, CREB1, CREB3, CREM, CUX1, E2F5, E2F6, ELF1, ERG, ESRRA, ETV1, FOSL1, FOSL2, FOXA2, FOXK2, GATA1, HINFP, HNF4G, HOXA9, IKZF1, IRF2, JUN, JUNB, KLF1, KLF13, KLF4, KLF9, LYL1, MAF, MAFF, MAZ, MEIS2, MNT, MYB, MYC, MYNN, MYOD1, NCOA2, NEUROD1, NFE2, NFE2L1, NFE2L2, NFYB, NR2C2, NR2F1, NR2F2, PKNOX1, PROX1, RBPJ, RELB, RUNX1, RUNX3, SMAD1, SOX6, SP1, STAT5A, STAT5B, TBP, TCF12, TCF3, TCF7, TEAD2, TEAD4, TERF1, TFAP4, TFDP1, THAP1, TP63, USF1, VDR, YY1, ZBED1, ZBTB7A, ZC3H8, ZEB1, ZEB2, ZHX1, ZKSCAN1, ZNF143, ZNF175, ZNF207, ZNF24, ZNF318, ZNF384, ZNF589, ZNF639, ZNF644, ZNF766, ZNF83, ZNF92 [ReMap, DoRothEA confidence D]; BATF, NFKB1, PAX5, STAT3 [ENCODE-proximal, ReMap, DoRothEA confidence D]; BCL11A [ENCODE-proximal]; CEBPA, E2F1, EGR1, FOXA1, GATA2, GATA3, SOX2, STAT1 [PAZAR, DoRothEA confidence D]; EBF1, IRF4 [ENCODE-proximal, HOCOMOCO, ReMap, DoRothEA confidence C]; EOMES, JUND, MEIS1, NR2F6, RELA, RXRA, TBX21 [JASPAR, ReMap, DoRothEA confidence C]; ESR1, ETS1, HNF4A, TFAP2C [PAZAR, ReMap, DoRothEA confidence B]; FOS [JASPAR, PAZAR, ReMap, DoRothEA confidence B]; GFI1B, MXI1, MYCN [HOCOMOCO, ReMap, DoRothEA confidence C]; HMBOX1, MAFG, MAX, NFYA, PBX2, STAT2 [ARACNe-GTEx, ReMap, DoRothEA confidence C]; IRF9 [ARACNe-GTEx, HOCOMOCO, ReMap, DoRothEA confidence B]; SRF [HOCOMOCO, JASPAR, ReMap, DoRothEA confidence C]; TAL1 [HOCOMOCO, PAZAR, ReMap, DoRothEA confidence B]
- Phosphorylation at Thr274 by MAPK3 [NCI-PID; PMID 19541618]
- Phosphorylation at Ser311 by MARK3 [REACH, Sparser; PMID 12932339, 19766101, 24525234, 29026529]
- Phosphorylation at Ser334 by MAPK3 [NCI-PID; PMID 19541618]
- Phosphorylation at Ser458 by MAPK1 [NCI-PID; PMID 19541618]; MAPK3 [NCI-PID; PMID 19541618]
- Phosphorylation at Ser469 by MARK3 [REACH; PMID 29026529]
- Phosphorylation at Ser888 by AKAP13 [REACH; PMID 21102438]